# Biosynthesis of various plant secondary metabolites - Arthrobacter koreensis
KEGG pathway ako00999
Organism: Arthrobacter koreensis (Prokaryotes > Bacteria > Actinomycetota > Arthrobacter)
Genes are placed on KEGG's reference pathway by orthology. The organism may not use every step.
Only part of this genome's gene assignments is listed here.
Class: Metabolism > Biosynthesis of other secondary metabolites

[Reactions]
* L-Methionine => S-Adenosyl-L-methionine. Orthophosphate + Diphosphate + S-Adenosyl-L-methionine <=> ATP + L-Methionine + H2O (R00177, EC 2.5.1.6). Catalysed by S-adenosylmethionine synthetase: metK (N9A08_08765).
* cis-beta-D-Glucosyl-2-hydroxycinnamate => cis-2-Hydroxycinnamate. cis-beta-D-Glucosyl-2-hydroxycinnamate + H2O <=> cis-2-Hydroxycinnamate + D-Glucose (R04998, EC 3.2.1.21). Catalysed by beta-glucosidase: N9A08_07885.
